Tetrahydrofolylpolyglutamate biosynthesis in Millerozyma farinosa CBS 7064

Class: Cofactor biosynthesis. Proteins placed by automatic annotation (unreviewed entries).

Member: tetrahydrofolate synthase (EC 6.3.2.17). Genes: Piso0_004005 (GNLVRS01_PISO0K07358g, G8Y781)
  (6S)-5,6,7,8-tetrahydrofolyl-(gamma-L-Glu)(n) + L-glutamate + ATP = (6S)-5,6,7,8-tetrahydrofolyl-(gamma-L-Glu)(n+1) + ADP + phosphate + H(+) [RHEA:10580]
Member: dihydrofolate synthase (EC 6.3.2.12). Genes: Piso0_004903 (GNLVRS01_PISO0N03621g, G8Y0R2), Piso0_004903 (GNLVRS01_PISO0M03488g, G8Y3P8)
  7,8-dihydropteroate + L-glutamate + ATP = 7,8-dihydrofolate + ADP + phosphate + H(+) [RHEA:23584]
